EMBL GEMs Deinococcus deserti VCD115: Cysteine Metabolism
Organism: Deinococcus deserti VCD115
12 reactions and 15 genes.
The model file names no subsystems; reactions are grouped by the subsystem or pathway that their identifiers have in BiGG, VMH, KEGG or MetaCyc, so a group may be only a fragment of its pathway.

1. Alanyl aminopeptidase (cys-gly), EC 3.4.13.18
   Cys-Gly + H2O -> L-Cysteine + Glycine  (cytosol)
   Genes: WP_012692652.1 or WP_083764249.1

2. Cysteine synthase  Thiosulfate, EC 2.5.1.47, 2.5.1.49, 4.2.99.8
   O-Acetyl-L-serine + Reduced thioredoxin + Thiosulfate <-> Acetate + L-Cysteine + H+ + Sulfite + Oxidized thioredoxin  (cytosol)
   Genes: WP_012692785.1

3. Cysteine Desulfhydrase, EC 4.4.1.8
   L-Cysteine + H2O -> Hydrogen sulfide + Ammonium + Pyruvate  (cytosol)
   Genes: WP_012694825.1

4. Cysteine synthase, EC 2.5.1.65
   O-Acetyl-L-serine + Hydrogen sulfide -> Acetate + L-Cysteine + H+  (cytosol)
   Genes: WP_012692785.1 or WP_083764274.1

5. Cysteine desulfurase
   L-Cysteine -> L-Alanine + Sulfur  (cytosol)
   Genes: WP_012692652.1

6. Cysteine synthase, EC 2.5.1.47, 2.5.1.65
   O-Acetyl-L-serine + Hydrogen sulfide -> Acetate + L-Cysteine  (cytosol)
   Genes: WP_012692785.1

7. Sulfate adenyltransferase, EC 2.7.7.4
   ATP + GTP + H2O + Sulfate -> Adenosine 5'-phosphosulfate + GDP + Phosphate + Diphosphate  (cytosol)
   Genes: WP_012692578.1

8. Adenylyl-sulfate kinase, EC 2.7.1.25
   Adenosine 5'-phosphosulfate + ATP -> ADP + H+ + 3'-Phosphoadenylyl sulfate  (cytosol)
   Genes: WP_012693457.1 or WP_012694169.1

9. Phosphoadenylyl-sulfate reductase (thioredoxin), EC 1.8.4.8
   3'-Phosphoadenylyl sulfate + Reduced thioredoxin -> 2 H+ + Adenosine 3',5'-bisphosphate + Sulfite + Oxidized thioredoxin  (cytosol)
   Genes: WP_012692037.1 or WP_012693458.1 or WP_012693970.1

10. 3',5'-bisphosphate nucleotidase, EC 3.1.3.7
   H2O + Adenosine 3',5'-bisphosphate -> AMP + Phosphate  (cytosol)
   Genes: WP_012693331.1 or WP_012694450.1

11. Serine O-acetyltransferase, EC 2.3.1.30
   Acetyl-CoA + L-Serine <-> O-Acetyl-L-serine + CoA  (cytosol)
   Genes: WP_012692521.1

12. O-acetyl-L-serine sulfhydrylase, EC 2.5.1.47
   O-Acetyl-L-serine + Thiosulfate -> Acetate + S-Sulfo-L-cysteine  (cytosol)
   Genes: WP_012692785.1 or WP_012693193.1

Genes: WP_012693457.1, WP_012694169.1, WP_012692785.1, WP_012692652.1, WP_083764249.1, WP_012693331.1, WP_012694450.1, WP_012694825.1, WP_083764274.1, WP_012692037.1, WP_012693458.1, WP_012693970.1, WP_012692578.1, WP_012692521.1, WP_012693193.1